Lysine biosynthesis in Phototrophicus methaneseepsis ZRK33

Genome GCF_015500095.1 (Chloroflexota); 8 of 12 orthologous groups present.

- MetL1, Aspartate kinase (COG0527; EC 2.7.2.4): G4Y79_RS11655 (WP_195173052.1, 475 aa), G4Y79_RS13835 (WP_195168864.1, 467 aa)
  L-aspartate + ATP = 4-phospho-L-aspartate + ADP
- Asd, Aspartate-semialdehyde dehydrogenase (COG0136; EC 1.2.1.11): G4Y79_RS16100 (WP_195169296.1, 360 aa)
  L-aspartate 4-semialdehyde + phosphate + NADP(+) = 4-phospho-L-aspartate + NADPH + H(+)
- DapA, 4-hydroxy-tetrahydrodipicolinate synthase (COG0329; EC 4.3.3.7): G4Y79_RS02515 (WP_195171335.1, 308 aa), G4Y79_RS02785 (WP_195171388.1, 296 aa), G4Y79_RS06990 (WP_195172177.1, 321 aa), G4Y79_RS12435 (WP_195168600.1, 308 aa)
  L-aspartate 4-semialdehyde + pyruvate = (2S,4S)-4-hydroxy-2,3,4,5-tetrahydrodipicolinate + H2O + H(+)
- AbgB, N-acetyldiaminopimelate deacetylase (COG1473; EC 3.5.1.47): G4Y79_RS11800 (WP_195173078.1, 392 aa), G4Y79_RS13850 (WP_195168867.1, 400 aa)
  N-acetyl-(2S,6S)-2,6-diaminopimelate + H2O = (2S,6S)-2,6-diaminopimelate + acetate
- LysA, Diaminopimelate decarboxylase (COG0019; EC 4.1.1.20): G4Y79_RS04010 (WP_228845386.1, 412 aa), G4Y79_RS13625 (WP_195168825.1, 414 aa)
  meso-2,6-diaminopimelate + H(+) = L-lysine + CO2
- ARO8, 2-aminoadipate aminotransferase (COG1167; EC 2.6.1.39): G4Y79_RS08485 (WP_195172461.1, 498 aa), G4Y79_RS18470 (WP_195169727.1, 359 aa), G4Y79_RS18475 (WP_195169728.1, 374 aa), G4Y79_RS23690 (WP_195170722.1, 398 aa)
  L-2-aminoadipate + 2-oxoglutarate = 2-oxoadipate + L-glutamate
- LysX, LysW-2-aminoadipate ligase (COG0189; EC 6.3.2.43): G4Y79_RS18395 (WP_195169715.1, 292 aa), G4Y79_RS21850 (WP_195170366.1, 325 aa)
  [amino-group carrier protein]-C-terminal-L-glutamate + L-2-aminoadipate + ATP = [amino-group carrier protein]-C-terminal-N-(1,4-dicarboxybutan-1-yl)-L-glutamine + ADP + phosphate + H(+)
- Saccharopine reductase, EC 1.5.1.10 (COG1748): G4Y79_RS01565 (WP_195171160.1, 343 aa), G4Y79_RS01810 (WP_195171205.1, 327 aa)
Not found in this genome: DapB (COG0289), DapD (COG2171), DapF (COG0253), Lys2b (COG3320)
